glycerol-3-phosphate to cytochrome bo oxidase electron transfer in Corynebacterium pseudopelargi
Subsystem of Corynebacterium-Pseudopelargi (paromita98/RECONSTRUCTION-OF-GENOME-SCALE-METABOLIC-MODEL), a genome-scale metabolic model of Corynebacterium pseudopelargi. It holds 7 reactions.

1. glycerol-3-phosphate dehydrogenase (menaquinone 7), EC 1.1.5.3
   Glycerol-3-phosphate + Menaquinone 7 -> Glycerone-phosphate + mql7  (cytosol)

2. sn-glycerol 3-phosphate:ubiquinone-8 oxidoreductase, EC 1.1.5.3
   Glycerol-3-phosphate + Ubiquinone-8 -> Glycerone-phosphate + Ubiquinol-8  (cytosol)

3. glycerol-3-phosphate dehydrogenase (menaquinone-8), EC 1.1.5.3
   Glycerol-3-phosphate + Menaquinone 8 -> Glycerone-phosphate + Menaquinol 8  (cytosol)

4. anaerobic glycerol-3-phosphate dehydrogenase, EC 1.1.5.3
   Glycerol-3-phosphate + 2-Demethylmenaquinone 8 -> Glycerone-phosphate + 2-Demethylmenaquinol 8  (cytosol)

5. glycerol-3-phosphate dehydrogenase (methylmenaquinone 7), EC 1.1.5.3
   Glycerol-3-phosphate + methylmenaquinone 7 -> Glycerone-phosphate + methymenaquinol 7  (cytosol)

6. sn-glycerol 3-phosphate:ubiquinone oxidoreductase, EC 1.1.5.3
   Glycerol-3-phosphate + Q -> Glycerone-phosphate + QH2  (cytosol)

7. sn-glycerol 3-phosphate:quinone oxidoreductase, EC 1.1.5.3
   Glycerol-3-phosphate + Chinone -> Glycerone-phosphate + Quinol  (cytosol)